Vancomycin resistance - Shewanella spartinae
KEGG pathway sspa01502
Organism: Shewanella spartinae (Prokaryotes > Bacteria > other Gammaproteobacteria > Shewanella)
The steps and any description are KEGG's general ones. This genome's genes are matched to them by orthology.
Class: Human Diseases > Drug resistance: antimicrobial

Vancomycin (VCM) is a glycopeptide antibiotic agent that inhibits the synthesis of peptidolgycan in the production of bacterial cell walls. It is active in most Gram-positive bacteria and acts by binding to the D-Ala-D-Ala C-terminus of pentapeptide, thus blocking the addition of subunits to the peptidoglycan backbone. The resistance to VCM was first described among enterococci in the late 1980s in Europe. Subsequently, vancomycin-resistant enteococci (VRE) have been observed in many countries. The genes encoding resistance are carried on plasmids that can tranfer themselves from cell to cell and on tranponsons that can jump from plamids to the chromosome. Up to now, at least six resistance operon types are characterized, namely VanA, VanB, VanC, VanD, VanE and VanG. The VanA and VanB operons are detected on plasmids or in the chromosome, whereas the rest are found in the chromosome. In addition, Streptomyces, which is non-pathogenic, non-glycopeptide-producing actinomycete, also shows high-level resistance to VCM. In Streptomyces, novel genes (vanK and vanJ) are characterized with no counterparts found in the resistance clusters of pathogenic bacteria. The expression of vancomycin resistance pathway is induced by the VanS-VanR two component system, and D-Ala-D-Lac or D-Ala-D-Ser dipsipeptides are formed in place of D-Ala-D-Ala dipeptide. Thus, VCM cannot bind to pentadepsipeptide[D-Lac] or pentadepsipeptide[D-Ser]. The D-Ala-D-Lac variation shows high levels of resistance to VCM, especially in VanA type, wheras the D-Ala-D-Ser variation shows low levels of resistance. The modified pepidoglycan can interact with cross-linking enzymes (PBPs), thus cell wall is successfully formed.

Genes:
* K0I31_11175: D-alanine--D-alanine ligase [K01921; EC 6.3.2.4]
* alr (K0I31_16945): alanine racemase [K01775; EC 5.1.1.1]
* murF (K0I31_17920): UDP-N-acetylmuramoyl-tripeptide--D-alanyl-D-alanine ligase [K01929; EC 6.3.2.10]
* mraY (K0I31_17915): phospho-N-acetylmuramoyl-pentapeptide-transferase [K01000; EC 2.7.8.13]
* murG (K0I31_17900): undecaprenyldiphospho-muramoylpentapeptide beta-N-acetylglucosaminyltransferase [K02563; EC 2.4.1.227]
